A KEGG organism pathway
Organism: Richelia sinica (Prokaryotes > Bacteria > Cyanobacteriota > Richelia)
The steps and any description are KEGG's general ones. This genome's genes are matched to them by orthology.
Only part of this genome's gene assignments is listed here.

Reaction sequence 1:
Step 1: 5-Phospho-alpha-D-ribose 1-diphosphate + L-Glutamine => 5-Phosphoribosylamine. 5-Phosphoribosylamine + Diphosphate + L-Glutamate <=> L-Glutamine + 5-Phospho-alpha-D-ribose 1-diphosphate + H2O (R01072, EC 2.4.2.14). Catalysed by amidophosphoribosyltransferase: B6N60_03019.
Step 2: 5-Phosphoribosylamine => 5'-Phosphoribosylglycinamide. ATP + 5-Phosphoribosylamine + Glycine <=> ADP + Orthophosphate + 5'-Phosphoribosylglycinamide (R04144, EC 6.3.4.13). Catalysed by phosphoribosylamine---glycine ligase: B6N60_04434.
Step 3: 5'-Phosphoribosylglycinamide => 5'-Phosphoribosyl-N-formylglycinamide. 10-Formyltetrahydrofolate + 5'-Phosphoribosylglycinamide <=> Tetrahydrofolate + 5'-Phosphoribosyl-N-formylglycinamide (R04325, EC 2.1.2.2). Catalysed by phosphoribosylglycinamide formyltransferase 1: B6N60_01629. Alternatively: Formate + ATP + 5'-Phosphoribosylglycinamide <=> ADP + Orthophosphate + 5'-Phosphoribosyl-N-formylglycinamide (R06974, EC 6.3.1.21). Catalysed by phosphoribosylglycinamide formyltransferase 2: B6N60_01660.
Step 4: 5'-Phosphoribosyl-N-formylglycinamide => 2-(Formamido)-N1-(5'-phosphoribosyl)acetamidine. ATP + 5'-Phosphoribosyl-N-formylglycinamide + L-Glutamine + H2O <=> ADP + Orthophosphate + 2-(Formamido)-N1-(5'-phosphoribosyl)acetamidine + L-Glutamate (R04463, EC 6.3.5.3). Catalysed by phosphoribosylformylglycinamidine synthase subunit PurS: B6N60_01647; phosphoribosylformylglycinamidine synthase subunit PurQ / glutaminase: B6N60_01646; phosphoribosylformylglycinamidine synthase subunit PurL: B6N60_03018.
Step 5: 2-(Formamido)-N1-(5'-phosphoribosyl)acetamidine => Aminoimidazole ribotide. ATP + 2-(Formamido)-N1-(5'-phosphoribosyl)acetamidine <=> ADP + Orthophosphate + Aminoimidazole ribotide (R04208, EC 6.3.3.1). Catalysed by phosphoribosylformylglycinamidine cyclo-ligase: B6N60_03906.
Step 6: Aminoimidazole ribotide => 5-Carboxyamino-1-(5-phospho-D-ribosyl)imidazole. ATP + Aminoimidazole ribotide + HCO3- <=> ADP + Orthophosphate + 5-Carboxyamino-1-(5-phospho-D-ribosyl)imidazole (R07404, EC 6.3.4.18). Catalysed by 5-(carboxyamino)imidazole ribonucleotide synthase: B6N60_01002.
Step 7: 5-Carboxyamino-1-(5-phospho-D-ribosyl)imidazole <=> 1-(5-Phospho-D-ribosyl)-5-amino-4-imidazolecarboxylate (R07405, EC 5.4.99.18). Catalysed by 5-(carboxyamino)imidazole ribonucleotide mutase: B6N60_00161.
Step 8: 1-(5-Phospho-D-ribosyl)-5-amino-4-imidazolecarboxylate <=> 1-(5'-Phosphoribosyl)-5-amino-4-(N-succinocarboxamide)-imidazole. ATP + 1-(5-Phospho-D-ribosyl)-5-amino-4-imidazolecarboxylate + L-Aspartate <=> ADP + Orthophosphate + 1-(5'-Phosphoribosyl)-5-amino-4-(N-succinocarboxamide)-imidazole (R04591, EC 6.3.2.6). Catalysed by phosphoribosylaminoimidazole-succinocarboxamide synthase: B6N60_03784.
Step 9: 1-(5'-Phosphoribosyl)-5-amino-4-(N-succinocarboxamide)-imidazole <=> 1-(5'-Phosphoribosyl)-5-amino-4-imidazolecarboxamide. 1-(5'-Phosphoribosyl)-5-amino-4-(N-succinocarboxamide)-imidazole <=> Fumarate + 1-(5'-Phosphoribosyl)-5-amino-4-imidazolecarboxamide (R04559, EC 4.3.2.2). Catalysed by adenylosuccinate lyase: B6N60_04769.
Step 10: 1-(5'-Phosphoribosyl)-5-amino-4-imidazolecarboxamide => 1-(5'-Phosphoribosyl)-5-formamido-4-imidazolecarboxamide. 10-Formyltetrahydrofolate + 1-(5'-Phosphoribosyl)-5-amino-4-imidazolecarboxamide <=> Tetrahydrofolate + 1-(5'-Phosphoribosyl)-5-formamido-4-imidazolecarboxamide (R04560, EC 2.1.2.3). Catalysed by phosphoribosylaminoimidazolecarboxamide formyltransferase / IMP cyclohydrolase: B6N60_04761.
Step 11: 1-(5'-Phosphoribosyl)-5-formamido-4-imidazolecarboxamide <=> IMP. IMP + H2O <=> 1-(5'-Phosphoribosyl)-5-formamido-4-imidazolecarboxamide (R01127, EC 3.5.4.10). Catalysed by phosphoribosylaminoimidazolecarboxamide formyltransferase / IMP cyclohydrolase: B6N60_04761.

Reaction sequence 2:
Step 1: IMP => Xanthosine 5'-phosphate. IMP + NAD+ + H2O <=> Xanthosine 5'-phosphate + NADH + H+ (R01130, EC 1.1.1.205). Catalysed by IMP dehydrogenase: B6N60_04300.
Step 2: Xanthosine 5'-phosphate => GMP. ATP + Xanthosine 5'-phosphate + Ammonia <=> AMP + Diphosphate + GMP (R01230, EC 6.3.5.2). Catalysed by GMP synthase (glutamine-hydrolysing): B6N60_01877, B6N60_02890. Alternatively: ATP + Xanthosine 5'-phosphate + L-Glutamine + H2O <=> AMP + Diphosphate + GMP + L-Glutamate (R01231, EC 6.3.5.2). Catalysed by GMP synthase (glutamine-hydrolysing): B6N60_01877, B6N60_02890.
Step 3: GMP <=> GDP. ATP + GMP <=> ADP + GDP (R00332, EC 2.7.4.8). Catalysed by guanylate kinase: B6N60_02426.
Step 4: GDP <=> GTP. ATP + GDP <=> ADP + GTP (R00330, EC 2.7.4.6). Catalysed by nucleoside-diphosphate kinase: B6N60_04417.

Reaction sequence 3:
Step 1: IMP => N6-(1,2-Dicarboxyethyl)-AMP. GTP + IMP + L-Aspartate <=> GDP + Orthophosphate + N6-(1,2-Dicarboxyethyl)-AMP (R01135, EC 6.3.4.4). Catalysed by adenylosuccinate synthase: B6N60_04404.
Step 2: N6-(1,2-Dicarboxyethyl)-AMP => AMP. N6-(1,2-Dicarboxyethyl)-AMP <=> Fumarate + AMP (R01083, EC 4.3.2.2). Catalysed by adenylosuccinate lyase: B6N60_04769.
Step 3: AMP <=> ADP. ATP + AMP <=> 2 ADP (R00127, EC 2.7.4.3). Catalysed by adenylate kinase: B6N60_03444, B6N60_03818.
Step 4: ADP <=> ATP. ATP + NDP <=> ADP + Nucleoside triphosphate (R00331, EC 2.7.4.6). Catalysed by nucleoside-diphosphate kinase: B6N60_04417.

Reaction sequence 4 (genes listed for only part of it):
Step 1: AMP => IMP. Reaction R00181.
Step 2: IMP => Inosine. IMP + H2O <=> Inosine + Orthophosphate (R01126, EC 3.1.3.5). Catalysed by 5'/3'-nucleotidase: B6N60_00193, B6N60_03333.
Step 3: From the substrate of step 1: AMP => Adenosine. AMP + H2O <=> Adenosine + Orthophosphate (R00183, EC 3.1.3.5). Catalysed by 5'/3'-nucleotidase: B6N60_00193, B6N60_03333.
Step 4: Adenosine => Inosine. Adenosine + H2O <=> Inosine + Ammonia (R01560, EC 3.5.4.4). Catalysed by adenosine deaminase: B6N60_02888; purine-nucleoside/S-methyl-5'-thioadenosine phosphorylase / adenosine deaminase: B6N60_01172.
Step 5: Inosine <=> Hypoxanthine. Inosine + Orthophosphate <=> Hypoxanthine + alpha-D-Ribose 1-phosphate (R01863, EC 2.4.2.1). Catalysed by purine-nucleoside/S-methyl-5'-thioadenosine phosphorylase / adenosine deaminase: B6N60_01172.
Step 6: Hypoxanthine => Xanthine. Reaction R01768 or R01769.
Step 7: Xanthine => Urate. Reaction R02103 or R02107.

Reaction sequence 5 (genes listed for only part of it):
Step 1: GMP => Guanosine. GMP + H2O <=> Guanosine + Orthophosphate (R01227, EC 3.1.3.5). Catalysed by 5'/3'-nucleotidase: B6N60_00193, B6N60_03333.
Step 2: Guanosine <=> Guanine. Guanosine + Orthophosphate <=> Guanine + alpha-D-Ribose 1-phosphate (R02147, EC 2.4.2.1). Catalysed by purine-nucleoside/S-methyl-5'-thioadenosine phosphorylase / adenosine deaminase: B6N60_01172.
Step 3: Guanine => Xanthine. Reaction R01676.
Step 4: Xanthine => Urate. Reaction R02103 or R02107.

Further reactions:
* (S)-Allantoin <=> Allantoate. (S)-Allantoin + H2O <=> Allantoate (R02425, EC 3.5.2.5). Catalysed by allantoinase: B6N60_03078.
* D-Ribose 5-phosphate => 5-Phospho-alpha-D-ribose 1-diphosphate. ATP + D-Ribose 5-phosphate <=> AMP + 5-Phospho-alpha-D-ribose 1-diphosphate (R01049, EC 2.7.6.1). Catalysed by ribose-phosphate pyrophosphokinase: B6N60_03204.
* 1-(5'-Phosphoribosyl)-5-amino-4-imidazolecarboxamide <=> 5-Amino-4-imidazolecarboxyamide. 1-(5'-Phosphoribosyl)-5-amino-4-imidazolecarboxamide + Diphosphate <=> 5-Amino-4-imidazolecarboxyamide + 5-Phospho-alpha-D-ribose 1-diphosphate (R04378, EC 2.4.2.7). Catalysed by adenine phosphoribosyltransferase: B6N60_00360.
* dAMP <=> dADP. ATP + dAMP <=> ADP + dADP (R01547, EC 2.7.4.3). Catalysed by adenylate kinase: B6N60_03444, B6N60_03818.
* dADP <=> dATP. ATP + dADP <=> ADP + dATP (R01137, EC 2.7.4.6). Catalysed by nucleoside-diphosphate kinase: B6N60_04417.
* dAMP <=> Deoxyadenosine. dAMP + H2O <=> Deoxyadenosine + Orthophosphate (R02088, EC 3.1.3.5). Catalysed by 5'/3'-nucleotidase: B6N60_00193, B6N60_03333.
* Deoxyadenosine => Deoxyinosine. Deoxyadenosine + H2O <=> Deoxyinosine + Ammonia (R02556, EC 3.5.4.4). Catalysed by adenosine deaminase: B6N60_02888.
* AMP <=> Adenine. AMP + Diphosphate <=> Adenine + 5-Phospho-alpha-D-ribose 1-diphosphate (R00190, EC 2.4.2.7). Catalysed by adenine phosphoribosyltransferase: B6N60_00360.
* Adenosine <=> Adenine. Adenosine + Orthophosphate <=> Adenine + alpha-D-Ribose 1-phosphate (R01561, EC 2.4.2.1). Catalysed by purine-nucleoside/S-methyl-5'-thioadenosine phosphorylase / adenosine deaminase: B6N60_01172.
* Xanthosine 5'-phosphate => Xanthosine. Xanthosine 5'-phosphate + H2O <=> Xanthosine + Orthophosphate (R02719, EC 3.1.3.5). Catalysed by 5'/3'-nucleotidase: B6N60_00193, B6N60_03333.
* Urea => HCO3- + Ammonia. Urea + 2 H2O <=> HCO3- + 2 Ammonia (R13420, EC 3.5.1.5). Catalysed by urease subunit alpha: B6N60_02321; urease subunit beta: B6N60_02320; urease subunit gamma: B6N60_02317.
* ADP => P1,P4-Bis(5'-adenosyl)tetraphosphate. ADP + ATP <=> Orthophosphate + P1,P4-Bis(5'-adenosyl)tetraphosphate (R00126, EC 2.7.7.53). Catalysed by sulfate adenylyltransferase (ADP) / ATP adenylyltransferase: B6N60_02641.
* ATP => 3',5'-Cyclic AMP. ATP <=> 3',5'-Cyclic AMP + Diphosphate (R00089, EC 4.6.1.1). Catalysed by adenylate cyclase: B6N60_00712, B6N60_01108, B6N60_01122, B6N60_01276, B6N60_02755, B6N60_03469, B6N60_04020.
* ATP => dATP. dATP + Thioredoxin disulfide + H2O <=> ATP + Thioredoxin (R02014, EC 1.17.4.2). Catalysed by ribonucleotide reductase, class II: B6N60_04990.
* dGDP <=> dGTP. ATP + dGDP <=> ADP + dGTP (R01857, EC 2.7.4.6). Catalysed by nucleoside-diphosphate kinase: B6N60_04417.
* dGTP => dGMP. dGTP + H2O <=> dGMP + Diphosphate (R01855, EC 3.6.1.-). Catalysed by XTP/dITP diphosphohydrolase: B6N60_01631.
* dGMP <=> Deoxyguanosine. dGMP + H2O <=> Deoxyguanosine + Orthophosphate (R01968, EC 3.1.3.5). Catalysed by 5'/3'-nucleotidase: B6N60_00193, B6N60_03333.
* dGMP <=> dGDP. ATP + dGMP <=> ADP + dGDP (R02090, EC 2.7.4.8). Catalysed by guanylate kinase: B6N60_02426.
* N6-Succino-2-amino-2'-deoxyadenylate => dZMP. N6-Succino-2-amino-2'-deoxyadenylate <=> dZMP + Fumarate (R12851, EC 4.3.2.2). Catalysed by adenylosuccinate lyase: B6N60_04769.
* dZMP => dZDP. dZMP + ATP <=> dZDP + ADP (R12852, EC 2.7.4.8). Catalysed by guanylate kinase: B6N60_02426.
* dZDP => dZTP. dZDP + ATP <=> dZTP + ADP (R12853, EC 2.7.4.6). Catalysed by nucleoside-diphosphate kinase: B6N60_04417.
* GTP => Guanosine 3'-diphosphate 5'-triphosphate. ATP + GTP <=> AMP + Guanosine 3'-diphosphate 5'-triphosphate (R00429, EC 2.7.6.5). Catalysed by GTP diphosphokinase / guanosine-3',5'-bis(diphosphate) 3'-diphosphatase: B6N60_00475.
* Guanosine 3'-diphosphate 5'-triphosphate <=> Guanosine 3',5'-bis(diphosphate). Guanosine 3'-diphosphate 5'-triphosphate + H2O <=> Guanosine 3',5'-bis(diphosphate) + Orthophosphate (R03409, EC 3.6.1.11, 3.6.1.40). Catalysed by exopolyphosphatase / guanosine-5'-triphosphate,3'-diphosphate pyrophosphatase: B6N60_03194.
* Guanosine 3',5'-bis(diphosphate) <=> GDP. Guanosine 3',5'-bis(diphosphate) + H2O <=> GDP + Diphosphate (R00336, EC 3.1.7.2). Catalysed by GTP diphosphokinase / guanosine-3',5'-bis(diphosphate) 3'-diphosphatase: B6N60_00475; guanosine-3',5'-bis(diphosphate) 3'-pyrophosphohydrolase: B6N60_01309.
* GTP => 3',5'-Cyclic GMP. GTP <=> 3',5'-Cyclic GMP + Diphosphate (R00434, EC 4.6.1.1). Catalysed by adenylate cyclase: B6N60_00712, B6N60_01108, B6N60_01122, B6N60_01276, B6N60_02755, B6N60_03469, B6N60_04020.
* GTP => dGTP. dGTP + Thioredoxin disulfide + H2O <=> GTP + Thioredoxin (R02020, EC 1.17.4.2). Catalysed by ribonucleotide reductase, class II: B6N60_04990.
* IDP <=> ITP. ATP + IDP <=> ADP + ITP (R00722, EC 2.7.4.6). Catalysed by nucleoside-diphosphate kinase: B6N60_04417.
* ITP => IMP. ITP + H2O <=> IMP + Diphosphate (R00720, EC 3.6.1.66). Catalysed by XTP/dITP diphosphohydrolase: B6N60_01631.
* ADP-ribose => D-Ribose 5-phosphate. ADP-ribose + H2O <=> AMP + D-Ribose 5-phosphate (R01054, EC 3.6.1.13, 3.6.1.-). Catalysed by ADP-ribose diphosphatase: B6N60_02231, B6N60_03614.
* XTP => Xanthosine 5'-phosphate. XTP + H2O <=> Xanthosine 5'-phosphate + Diphosphate (R02720, EC 3.6.1.66). Catalysed by XTP/dITP diphosphohydrolase: B6N60_01631.
* dIDP <=> dITP. ATP + dIDP <=> ADP + dITP (R03530, EC 2.7.4.6). Catalysed by nucleoside-diphosphate kinase: B6N60_04417.
* dITP => 2'-Deoxyinosine 5'-phosphate. dITP + H2O <=> 2'-Deoxyinosine 5'-phosphate + Diphosphate (R03531, EC 3.6.1.66). Catalysed by XTP/dITP diphosphohydrolase: B6N60_01631.
* 3'-AMP => Adenosine. 3'-AMP + H2O <=> Adenosine + Orthophosphate (R01562, EC 3.1.3.6). Catalysed by 5'/3'-nucleotidase: B6N60_00193, B6N60_03333.
* Guanosine 3'-phosphate => Guanosine. Guanosine 3'-phosphate + H2O <=> Guanosine + Orthophosphate (R02148, EC 3.1.3.6). Catalysed by 5'/3'-nucleotidase: B6N60_00193, B6N60_03333.
* Sulfate => Adenylyl sulfate. ATP + Sulfate <=> Diphosphate + Adenylyl sulfate (R00529, EC 2.7.7.4). Catalysed by sulfate adenylyltransferase: B6N60_03586.
* Adenylyl sulfate => 3'-Phosphoadenylyl sulfate. ATP + Adenylyl sulfate <=> ADP + 3'-Phosphoadenylyl sulfate (R00509, EC 2.7.1.25). Catalysed by adenylylsulfate kinase: B6N60_01750.
* Adenylyl sulfate => P1,P4-Bis(5'-adenosyl)tetraphosphate. Adenylyl sulfate + ATP <=> Sulfate + P1,P4-Bis(5'-adenosyl)tetraphosphate (R01618, EC 2.7.7.53). Catalysed by sulfate adenylyltransferase (ADP) / ATP adenylyltransferase: B6N60_02641.

Name of this pathway: Purine metabolism - Richelia sinica
KEGG pathway rsin00230
Class: Metabolism > Nucleotide metabolism

Modules complete in this genome:
* De novo purine biosynthesis, PRPP + glutamine => IMP (M00048)
* Adenine ribonucleotide biosynthesis, IMP => ADP,ATP (M00049)
* Guanine ribonucleotide biosynthesis, IMP => GDP,GTP (M00050)
* PRPP biosynthesis, ribose-5P => PRPP (M00005)
